A KEGG organism pathway
Organism: Arthrobacter koreensis (Prokaryotes > Bacteria > Actinomycetota > Arthrobacter)
Projected from a reference pathway through KEGG orthologs, so not all of it need apply to this organism.
Only part of this genome's gene assignments is listed here.

Reactions
- Dolichyl phosphate D-mannose + [Protein]-L-serine <=> Dolichyl phosphate + G13027 (R07620, EC 2.4.1.109). Catalysed by dolichyl-phosphate-mannose-protein mannosyltransferase: N9A08_04925.

Name of this pathway: Other types of O-glycan biosynthesis - Arthrobacter koreensis
KEGG pathway ako00514
Class: Metabolism > Glycan biosynthesis and metabolism
